2763672.3 (emmamglass/ProbioticsAndWomensHealth): Pyruvate metabolism
Organism: Simiaoa sunii
10 reactions and 15 genes.
The model file names no subsystems; reactions are grouped by the subsystem or pathway that their identifiers have in BiGG, VMH, KEGG or MetaCyc, so a group may be only a fragment of its pathway.
Identifiers like rim:ROI_11900 are KEGG genes, often of other species, which seem to stand in for this genome's matching genes.

1. 'malic' enzyme (rxn37872_c), EC 1.1.1.38, 1.1.1.39
   L-Malate + NAD ⇌ NADH + CO2 + Pyruvate  (cytosol)
   Genes: rim:ROI_11900

2. D-Lactate Dehydrogenase (rxn34235_c), EC 1.1.1.28
   NAD + D-Lactate ⇌ NADH + Pyruvate + H+  (cytosol)
   Genes: ebm:SG0102_13240

3. Pyruvate Formate Lyase (rxn34258_c), EC 2.3.1.54
   CoA + Pyruvate ⇌ Acetyl-CoA + Formate  (cytosol)
   Genes: bhu:bhn_I0124

4. Acetyl Adenylate:Coa Acetyltransferase (rxn33484_c), EC 6.2.1.1
   CoA + Acetyl adenylate ⇌ AMP + Acetyl-CoA + H+  (cytosol)
   Genes: mtai:Mtai_v1c16740

5. NTP:pyruvate O2-phosphotransferase (rxn01667_c), EC 2.7.1.40
   NTP + Pyruvate ⇌ NDP + Phosphoenolpyruvate + H+  (cytosol)
   Genes: bpb:bpr_I0083

6. Ppdk (rxn20655_c), EC 2.7.9.1
   ATP + Phosphate + Pyruvate → PPi + AMP + Phosphoenolpyruvate + 2 H+  (cytosol)
   Genes: eel:EUBELI_01258

7. Glyoxalase Ii (rxn33079_c), EC 3.1.2.6
   (R)-S-Lactoylglutathione + H2O ⇌ GSH + D-Lactate + H+  (cytosol)
   Genes: haxi:HAALTHF_35130n or spoi:IMCC21906_01960 or cct:CC1_24760 or bhu:bhn_I1455

8. (R)-S-Lactoylglutathione methylglyoxal-lyase (isomerizing) (rxn38132_c), EC 4.4.1.5
   (R)-S-Lactoylglutathione ⇌ 2-Oxopropanal + GSH  (cytosol)
   Genes: aua:M673_00865 or rch:RUM_06570 or rum:CK1_22080 or bpro:PMF13cell1_05057

9. ATP:acetate adenylyltransferase (rxn32413_c), EC 6.2.1.1
   ATP + Acetate → Acetyl adenylate + PPi  (cytosol)
   Genes: mtai:Mtai_v1c16740

10. Oxaloacetate Carboxy-Lyase (Pyruvate-Forming) (rxn00162_c), EC 1.1.1.38, 1.1.1.40, 4.1.1.112
   Oxaloacetate + H+ → CO2 + Pyruvate  (cytosol)
   Genes: rix:RO1_15610